Organism: Alistipes communis. Proteins placed by automatic annotation (unreviewed entries).

Sub-pathway: 3-deoxy-D-manno-octulosonate from D-ribulose 5-phosphate
Step 2 of 3: 3-deoxy-8-phosphooctulonate synthase (EC 2.5.1.55). Genes: kdsA (A5CBH24_01660, A0A3D2BF13)
  D-arabinose 5-phosphate + phosphoenolpyruvate + H2O = 3-deoxy-alpha-D-manno-2-octulosonate-8-phosphate + phosphate [RHEA:14053]

Pathway: 3-deoxy-D-manno-octulosonate biosynthesis (carbohydrate biosynthesis) in Alistipes communis.
